Organism: Bifidobacterium platyrrhinorum. Proteins placed by automatic annotation (unreviewed entries).

Sub-pathway: (S)-tetrahydrodipicolinate from L-aspartate
Step 1 of 4: aspartate kinase (EC 2.7.2.4). Genes: GFD21_06120 (A0A6L9STD9)
  L-aspartate + ATP = 4-phospho-L-aspartate + ADP [RHEA:23776]
Step 3 of 4: 4-hydroxy-tetrahydrodipicolinate synthase (EC 4.3.3.7). Genes: dapA (GFD21_10515, A0A6L9SU97)
  L-aspartate 4-semialdehyde + pyruvate = (2S,4S)-4-hydroxy-2,3,4,5-tetrahydrodipicolinate + H2O + H(+) [RHEA:34171]
Step 4 of 4: 4-hydroxy-tetrahydrodipicolinate reductase (EC 1.17.1.8). Genes: dapB (GFD21_10520, A0A6L9SUI2)
  (S)-2,3,4,5-tetrahydrodipicolinate + NADP(+) + H2O = (2S,4S)-4-hydroxy-2,3,4,5-tetrahydrodipicolinate + NADPH + H(+) [RHEA:35331]
  (S)-2,3,4,5-tetrahydrodipicolinate + NAD(+) + H2O = (2S,4S)-4-hydroxy-2,3,4,5-tetrahydrodipicolinate + NADH + H(+) [RHEA:35323]

Sub-pathway: LL-2,6-diaminopimelate from (S)-tetrahydrodipicolinate (succinylase route)
Step 1 of 3: 2,3,4,5-tetrahydropyridine-2,6-dicarboxylate N-succinyltransferase (EC 2.3.1.117). Genes: dapD (GFD21_10625, A0A6L9SVN3)
  (S)-2,3,4,5-tetrahydrodipicolinate + succinyl-CoA + H2O = (S)-2-succinylamino-6-oxoheptanedioate + CoA [RHEA:17325]

Sub-pathway: DL-2,6-diaminopimelate from LL-2,6-diaminopimelate
Step 1 of 1: diaminopimelate epimerase (EC 5.1.1.7). Genes: dapF (GFD21_00030, A0A6L9SP29)
  (2S,6S)-2,6-diaminopimelate = meso-2,6-diaminopimelate [RHEA:15393]

Sub-pathway: L-lysine from DL-2,6-diaminopimelate
Step 1 of 1: diaminopimelate decarboxylase (EC 4.1.1.20). Genes: lysA (GFD21_05980, A0A6L9SUW8)
  meso-2,6-diaminopimelate + H(+) = L-lysine + CO2 [RHEA:15101]

Pathway: L-lysine biosynthesis via DAP pathway (amino-acid biosynthesis) in Bifidobacterium platyrrhinorum.
